# Mismatch repair - Micrococcus terreus
KEGG pathway mteu03430
Organism: Micrococcus terreus (Prokaryotes > Bacteria > Actinomycetota > Micrococcus)
Derived from the reference map by orthology, which does not show that the pathway is active here.
Class: Genetic Information Processing > Replication and repair

[Genes]
pcrA (R3I42_13980): DNA helicase PcrA [K03657; EC 5.6.2.4]
R3I42_05940: ATP-dependent DNA helicase UvrD2 [K03657; EC 5.6.2.4]
R3I42_05955: ATP-dependent DNA helicase [K03657; EC 5.6.2.4]
xseA (R3I42_06655): exodeoxyribonuclease VII large subunit [K03601; EC 3.1.11.6]
R3I42_06660: exodeoxyribonuclease VII small subunit [K03602; EC 3.1.11.6]
R3I42_10995: single-stranded DNA-binding protein [K03111]
R3I42_02740: single-stranded DNA-binding protein [K03111]
R3I42_04070: single-stranded DNA-binding protein [K03111]
dnaE (R3I42_05045): DNA polymerase III subunit alpha [K02337; EC 2.7.7.7]
dnaN (R3I42_11125): DNA polymerase III subunit beta [K02338; EC 2.7.7.7]
R3I42_12785: DNA polymerase III subunit gamma and tau [K02343; EC 2.7.7.7]
R3I42_04450: DNA polymerase III subunit delta [K02340; EC 2.7.7.7]
R3I42_13495: DNA polymerase III subunit delta' [K02341; EC 2.7.7.7]
R3I42_02070: exonuclease domain-containing protein [K02342; EC 2.7.7.7]
R3I42_06120: 3'-5' exonuclease [K02342; EC 2.7.7.7]
ligA (R3I42_00840): NAD-dependent DNA ligase LigA [K01972; EC 6.5.1.2]
